One subsystem of 16bestgem Nannochloropsis gaditana, a genome-scale metabolic model of Microchloropsis gaditana: 3 reactions and 5 genes.

1. dolichol phosphomannose-protein mannosyltransferase
   a dolichyl β-D-mannosyl phosphate + a [protein]-(L-serine/L-threonine) → a dolichyl phosphate + a 3-O-(α-D-mannosyl)-(Ser/Thr)-[protein] + H+  (cytosol)
   Genes: (Naga_100008g80) or (Naga_100060g11) or (Naga_100003g172)

2. dolichol-phosphate mannosyltransferase
   GDP-α-D-mannose + a dolichyl phosphate → a dolichyl β-D-mannosyl phosphate + GDP  (cytosol)
   Genes: (Naga_100003g172) or (Naga_100060g11) or (Naga_100934g2)

3. RXN-19399
   UDP-N-acetyl-α-D-glucosamine + a 3-O-(α-D-mannosyl)-(Ser/Thr)-[protein] → a 3-O-[N-acetyl-β-D-glucosaminyl-(1→4)-α-D-mannosyl)]-(Ser/Thr)-[protein] + UDP + H+  (cytosol)
   Genes: Naga_100119g14

Genes: Naga_100008g80, Naga_100060g11, Naga_100003g172, Naga_100934g2, Naga_100119g14

Subsystem: protein O-mannosylation III (mammals, core M3)